A KEGG organism pathway
Organism: Rhinichthys klamathensis goyatoka (western speckled dace) (Eukaryotes > Animals > Fishes > Cypriniformes)
The steps and any description are KEGG's general ones. This genome's genes are matched to them by orthology.

## Interactions and regulation (reference wiring, genes placed by orthology)
  Key: -> activation, -| inhibition, => induced expression, =| repressed expression, --- binding, -+- dissociation, ..> indirect effect, -/- lost interaction, ... state change.
  130070431 [CDH1] -> ctnnb1
  ctnnb1 is linked to ctnna1/130106416 [CTNNA] and arhgap10 (relation type not given)
  arhgap10 -> actb1/actb2
  cbl ubiquitinates met
  met phosphorylates gab1
  gab1 -> pik3r2 group (pik3r2, pik3r1, pik3cd, pik3ca, pik3cb, 130091371 [PIK3R1_2_3]); crk/crkl
  pik3r2 group -> cdc42l
  cdc42l -> waslb/wasla
  waslb/wasla -> actr2b group (actr2b, actr2a, actr3b, actr3, arpc5a, arpc5la, arpc5lb, arpc5b, arpc4l, arpc4, arpc3, arpc1a, arpc1b, arpc2, zgc:101810, zgc:86896)
  actr2b group -> actb1/actb2
  crk/crkl -> dock1/130090636 [DOCK1]
  dock1/130090636 [DOCK1] -> rac1a group (rac1a, 130084982 [RAC1], 130084983 [RAC1], 130084984 [RAC1], 130105874 [RAC1])
  rac1a group -> wasf1/wasf2
  wasf1/wasf2 -> actr2b group
  src -> hcls1/130079361 [CTTN]; ptk2aa/ptk2ab
  hcls1/130079361 [CTTN] -> dnm1b group (dnm1b, dnm1a, dnm3a, dnm2a)
  ptk2aa/ptk2ab -> bcar1
  bcar1 phosphorylates pxna/pxnb
  pxna/pxnb -> actb1/actb2
  fn1a -> itga5/itgb1a
  itga5/itgb1a -> ilk
  ilk phosphorylates pxna/pxnb
  rhogd/rhogc/rhogb -> elmo1/elmo2/130085269 [ELMO3]
  elmo1/elmo2/130085269 [ELMO3] -> dock1/130090636 [DOCK1]
  rhoaa group (rhoaa, rhoab, rhocb, rhoca, rhoac, 130072741 [RHOA]) -> actb1/actb2
  vclb/vcla -> actb1/actb2

## Genes
  pik3cd (130074061): phosphatidylinositol 4,5-bisphosphate 3-kinase catalytic subunit delta isoform [K00922; EC 2.7.1.153]
  pik3ca (130083550): phosphatidylinositol 4,5-bisphosphate 3-kinase catalytic subunit alpha isoform [K00922; EC 2.7.1.153]
  pik3cb (130104548): phosphatidylinositol 4,5-bisphosphate 3-kinase catalytic subunit beta isoform isoform X1 [K00922; EC 2.7.1.153]
  dnm1b (130071569): dynamin 1/3 [K01528; EC 3.6.5.5]
  dnm1a (130088376): dynamin 1/3 [K01528; EC 3.6.5.5]
  dnm3a (130096120): dynamin 1/3 [K01528; EC 3.6.5.5]
  ctnnb1 (130077419): catenin beta 1 [K02105]
  pik3r2 (130070871): phosphatidylinositol 3-kinase regulatory subunit beta [K02649]
  130091371: phosphatidylinositol 3-kinase regulatory subunit gamma isoform X1 [K02649]
  pik3r1 (130099701): phosphatidylinositol 3-kinase regulatory subunit alpha isoform X1 [K02649]
  rac1a (130080498): ras-related C3 botulinum toxin substrate 1 [K04392]
  130084982: ras-related C3 botulinum toxin substrate 1-like [K04392]
  130084983: ras-related C3 botulinum toxin substrate 1-like [K04392]
  130084984: ras-related C3 botulinum toxin substrate 1-like [K04392]
  130105874: ras-related C3 botulinum toxin substrate 1-like [K04392]
  cdc42l (130090848): cell division cycle 42, like [K04393]
  crk (130096780): adapter molecule crk [K04438]
  crkl (130102251): crk-like protein [K04438]
  130072741: Ras homolog gene family, member A [K04513]
  rhoaa (130091644): rho-related GTP-binding protein RhoA-A [K04513]
  rhoab (130094564): rho-related GTP-binding protein RhoA-B [K04513]
  rhocb (130094565): rho-related GTP-binding protein RhoA-D [K04513]
  rhoca (130104170): ras homolog family member Ca [K04513]
  rhoac (130104215): rho-related GTP-binding protein RhoA-C [K04513]
  clta (130097654): clathrin light chain A [K04644]
  cltb (130095651): clathrin light chain B [K04645]
  cltcb (130077850): clathrin heavy chain [K04646]
  cltca (130082778): clathrin heavy chain [K04646]
  cbl (130096733): E3 ubiquitin-protein ligase CBL [K04707; EC 2.3.2.27]
  met (130085331): hepatocyte growth factor receptor isoform X1 [K05099; EC 2.7.10.1]
  130070431: B-cadherin-like isoform X1 [K05689]
  ctnna1 (130095659): catenin alpha-1 [K05691]
  130106416: LOW QUALITY PROTEIN: catenin alpha-2-like [K05691]
  actb1 (130091060): actin, cytoplasmic 1 [K05692]
  actb2 (130095006): actin, cytoplasmic 2 [K05692]
  vclb (130077177): vinculin b [K05700]
  vcla (130089638): vinculin a isoform X1 [K05700]
  src (130076248): proto-oncogene tyrosine-protein kinase Src isoform X1 [K05704; EC 2.7.10.2]
  fn1a (130078234): fibronectin 1a [K05717]
  itgb1a (130072095): integrin beta-1a isoform X1 [K05719]
  ptk2aa (130078415): protein tyrosine kinase 2aa isoform X1 [K05725; EC 2.7.10.2]
  ptk2ab (130097201): focal adhesion kinase 1 isoform X1 [K05725; EC 2.7.10.2]
  bcar1 (130088453): breast cancer anti-estrogen resistance protein 1 isoform X1 [K05726]
  wasf2 (130084251): wiskott-Aldrich syndrome protein family member 2 [K05748]
  wasf1 (130082317): actin-binding protein WASF1 [K05753]
  arpc5a (130079422): actin-related protein 2/3 complex subunit 5a [K05754]
  arpc5la (130081897): actin related protein 2/3 complex, subunit 5-like, a [K05754]
  arpc5lb (130101628): actin related protein 2/3 complex, subunit 5-like, b [K05754]
  arpc5b (130103184): actin-related protein 2/3 complex subunit 5b [K05754]
  arpc4l (130086686): actin related protein 2/3 complex, subunit 4, like [K05755]
  arpc4 (130087514): actin-related protein 2/3 complex subunit 4 [K05755]
  arpc3 (130102258): actin-related protein 2/3 complex subunit 3 [K05756]
  zgc:86896 (130075849): actin-related protein 2/3 complex subunit 1A [K05757]
  arpc1a (130095017): actin-related protein 2/3 complex subunit 1A [K05757]
  arpc1b (130095018): actin-related protein 2/3 complex subunit 1B [K05757]
  arpc2 (130105473): actin-related protein 2/3 complex subunit 2 [K05758]
  pxna (130088196): paxillin a [K05760]
  pxnb (130091484): fibronectin type III domain-containing protein 1 isoform X1 [K05760]
  130079361: src substrate cortactin-like [K06106]
  hcls1 (130082656): src substrate protein p85-like isoform X1 [K06106]
  ilk (130082856): integrin-linked protein kinase [K06272; EC 2.7.11.1]
  cav1 (130085330): caveolin 1 [K06278]
  shc1 (130101945): SHC-transforming protein 1 [K06279]
  itga5 (130090497): integrin alpha-5 [K06484]
  rhogd (130070714): Ras homolog gene family, member G [K07863]
  rhogc (130072616): Ras homolog gene family, member G [K07863]
  rhogb (130095355): Ras homolog gene family, member G [K07863]
  gab1 (130105644): GRB2-associated-binding protein 1 [K09593]
  elmo1 (130089998): engulfment and cell motility protein 1 [K12366]
  cav4b (130081670): caveolin 2 [K12958]
  cav4a (130083531): caveolin 2 [K12958]
  cav2 (130085329): caveolin 2 [K12958]
  130087606: caveolin 2 [K12958]
  cav3 (130087404): caveolin 3 [K12959]
  130090636: dedicator of cytokinesis protein 1-like [K13708]
  dock1 (130104177): dedicator of cytokinesis protein 1 isoform X1 [K13708]
  mad2l2 (130094695): mitotic spindle assembly checkpoint protein MAD2B [K13728]
  arhgap10 (130105707): Rho GTPase-activating protein 10 [K13736]
  cd2ap (130103113): CD2-associated protein [K13738]
  septin12 (130079612): septin-9 isoform X1 [K16938]
  septin9b (130081213): septin 9b isoform X1 [K16938]
  septin3 (130084927): neuronal-specific septin-3 isoform X1 [K16938]
  septin9a (130088399): septin 9a [K16938]
  septin6 (130072992): septin-6 isoform X1 [K16939]
  septin8b (130095677): septin-8-B isoform X1 [K16939]
  septin8a (130096831): septin-8-A isoform X1 [K16939]
  septin2 (130070961): septin-2 [K16942]
  zgc:63587 (130091469): septin-2 isoform X1 [K16942]
  zgc:101810 (130081735): actin-related protein 2-A [K17260]
  actr2b (130084421): actin-related protein 2-B [K17260]
  actr2a (130087343): LOW QUALITY PROTEIN: actin-related protein 2-A [K17260]
  shc2 (130089176): SHC-transforming protein 2 [K17447]
  shc3 (130073035): SHC-transforming protein 3 [K17448]
  actr3b (130084418): actin-related protein 3B [K18584]
  actr3 (130105367): actin-related protein 3 [K18584]
  elmo2 (130086281): engulfment and cell motility protein 2 [K18985]
  130085269: engulfment and cell motility protein 3 [K19241]
  dnm2a (130068962): dynamin 2 [K23484; EC 3.6.5.5]
  waslb (130080056): WASP like actin nucleation promoting factor b isoform X1 [K23612]
  wasla (130105750): WASP like actin nucleation promoting factor a isoform X1 [K23612]

This pathway is Bacterial invasion of epithelial cells - Rhinichthys klamathensis goyatoka (western speckled dace).
KEGG pathway rkg05100
Class: Human Diseases > Infectious disease: bacterial

Many pathogenic bacteria can invade phagocytic and non-phagocytic cells and colonize them intracellularly, then become disseminated to other cells. Invasive bacteria induce their own uptake by non-phagocytic host cells (e.g. epithelial cells) using two mechanisms referred to as zipper model and trigger model. Listeria, Staphylococcus, Streptococcus, and Yersinia are examples of bacteria that enter using the zipper model. These bacteria express proteins on their surfaces that interact with cellular receptors, initiating signalling cascades that result in close apposition of the cellular membrane around the entering bacteria. Shigella and Salmonella are the examples of bacteria entering cells using the trigger model. These bacteria use type III secretion systems to inject protein effectors that interact with the actin cytoskeleton.
